Flagellar assembly - Arsenophonus sp. aPb
KEGG pathway arse02040
Organism: Arsenophonus sp. aPb (Prokaryotes > Bacteria > Enterobacteria > Arsenophonus)
Projected from a reference pathway through KEGG orthologs, so not all of it need apply to this organism.
Only part of this genome's gene assignments is listed here.
Class: Cellular Processes > Cell motility

Genes
  flgB (QE177_05690): flagellar basal-body rod protein FlgB [K02387]
  flgC (QE177_05695): flagellar basal-body rod protein FlgC [K02388]
  flgE (QE177_05705): flagellar hook protein FlgE [K02390]
  flgG (QE177_05715): flagellar basal-body rod protein FlgG [K02392]
  flgK (QE177_05735): flagellar hook-associated protein 1 [K02396]
  flgM (QE177_05680): negative regulator of flagellin synthesis FlgM [K02398]
  flgN (QE177_05675): flagellar biosynthesis protein FlgN [K02399]
  flhA (QE177_05665): flagellar biosynthesis protein FlhA [K02400]
  flhB (QE177_05660): flagellar biosynthesis protein FlhB [K02401]
  flhC (QE177_05600): flagellar transcriptional activator FlhC [K02402]
  flhD (QE177_05595): flagellar transcriptional activator FlhD [K02403]
  fliD (QE177_05830): flagellar hook-associated protein 2 [K02407]
  fliE (QE177_05815): flagellar hook-basal body complex protein FliE [K02408]
  fliF (QE177_05810): flagellar M-ring protein FliF [K02409]
  fliG (QE177_05805): flagellar motor switch protein FliG [K02410]
  fliH (QE177_05800): flagellar assembly protein FliH [K02411]
  fliI (QE177_05795): flagellum-specific ATP synthase [K02412; EC 7.4.2.8]
  fliL (QE177_05780): flagellar protein FliL [K02415]
  fliM (QE177_05775): flagellar motor switch protein FliM [K02416]
  fliP (QE177_05760): flagellar biosynthesis protein FliP [K02419]
  fliQ (QE177_05755): flagellar biosynthesis protein FliQ [K02420]
  fliR (QE177_05750): flagellar biosynthesis protein FliR [K02421]
  fliS (QE177_05825): flagellar secretion chaperone FliS [K02422]
  fliT (QE177_05820): flagellar protein FliT [K02423]
  motA (QE177_05605): chemotaxis protein MotA [K02556]
  rpoD (QE177_02260): RNA polymerase primary sigma factor [K03086]
  rpoN (QE177_12815): RNA polymerase sigma-54 factor [K03092]
